Organism: Planktosalinus lacus. Proteins placed by automatic annotation (unreviewed entries).

Sub-pathway: 3-deoxy-D-manno-octulosonate from D-ribulose 5-phosphate
Step 2 of 3: 3-deoxy-8-phosphooctulonate synthase (EC 2.5.1.55). Genes: kdsA (GCM10011312_23240, A0A8J2VAW0)
  D-arabinose 5-phosphate + phosphoenolpyruvate + H2O = 3-deoxy-alpha-D-manno-2-octulosonate-8-phosphate + phosphate [RHEA:14053]

Pathway: 3-deoxy-D-manno-octulosonate biosynthesis (carbohydrate biosynthesis) in Planktosalinus lacus.
